A KEGG organism pathway
Organism: Schistocerca gregaria (desert locust) (Eukaryotes > Animals > Insects > other Insecta)
Derived from the reference map by orthology, which does not show that the pathway is active here.

[Reactions]
* Sulfate <=> Adenylyl sulfate. ATP + Sulfate <=> Diphosphate + Adenylyl sulfate (R00529, EC 2.7.7.4). Catalysed by 3'-phosphoadenosine 5'-phosphosulfate synthase: Papss (126284242).
* Adenylyl sulfate => 3'-Phosphoadenylyl sulfate. ATP + Adenylyl sulfate <=> ADP + 3'-Phosphoadenylyl sulfate (R00509, EC 2.7.1.25). Catalysed by 3'-phosphoadenosine 5'-phosphosulfate synthase: Papss.
* 3'-Phosphoadenylyl sulfate => Adenylyl sulfate. 3'-Phosphoadenylyl sulfate + H2O <=> Adenylyl sulfate + Orthophosphate (R00508, EC 3.1.3.7). Catalysed by 3'(2'), 5'-bisphosphate nucleotidase: 126347767; Golgi-resident PAP phosphatase: 126356298.
* Sulfite => Sulfate. Sulfite + Oxygen + H2O <=> Sulfate + Hydrogen peroxide (R00533, EC 1.8.3.1). Catalysed by sulfite oxidase: 126333456.
* Hydrogen sulfide => S-Sulfanylglutathione. Hydrogen sulfide + Glutathione + Quinone <=> S-Sulfanylglutathione + Hydroquinone (R11929, EC 1.8.5.8). Catalysed by eukaryotic sulfide quinone oxidoreductase: Sqor (126297531).
* S-Sulfanylglutathione => Sulfite. S-Sulfanylglutathione + Oxygen + H2O <=> Glutathione + Sulfite (R08678, EC 1.13.11.18). Catalysed by sulfur dioxygenase: 126291897.
* Methanethiol => Hydrogen sulfide. Methanethiol + Oxygen + H2O <=> Hydrogen sulfide + Formaldehyde + Hydrogen peroxide (R01851, EC 1.8.3.4). Catalysed by methanethiol oxidase: 126354261, 126354843.
* Thiosulfate => Sulfite. Thiosulfate + Cyanide ion <=> Sulfite + Thiocyanate (R01931, EC 2.8.1.1). Catalysed by thiosulfate/3-mercaptopyruvate sulfurtransferase: 126323897.

Name of this pathway: Sulfur metabolism - Schistocerca gregaria (desert locust)
KEGG pathway sgre00920
Class: Metabolism > Energy metabolism
